A KEGG organism pathway
Organism: Streptococcus uberis (Prokaryotes > Bacteria > Bacilli > Streptococcus)
Projected from a reference pathway through KEGG orthologs, so not all of it need apply to this organism.

[Reaction sequence 1]
1. L-Aspartate => 4-Phospho-L-aspartate. ATP + L-Aspartate <=> ADP + 4-Phospho-L-aspartate (R00480, EC 2.7.2.4). Catalysed by aspartate kinase: SUB0316.
2. 4-Phospho-L-aspartate => L-Aspartate 4-semialdehyde. L-Aspartate 4-semialdehyde + Orthophosphate + NADP+ <=> 4-Phospho-L-aspartate + NADPH + H+ (R02291, EC 1.2.1.11). Catalysed by aspartate-semialdehyde dehydrogenase: asd (SUB0939).
3. L-Aspartate 4-semialdehyde <=> L-Homoserine. L-Homoserine + NAD+ <=> L-Aspartate 4-semialdehyde + NADH + H+ (R01773, EC 1.1.1.3). Catalysed by homoserine dehydrogenase: hom (SUB0810). Alternatively: L-Homoserine + NADP+ <=> L-Aspartate 4-semialdehyde + NADPH + H+ (R01775, EC 1.1.1.3). Catalysed by homoserine dehydrogenase: hom.
4. L-Homoserine => O-Phospho-L-homoserine. ATP + L-Homoserine <=> ADP + O-Phospho-L-homoserine (R01771, EC 2.7.1.39). Catalysed by homoserine kinase: thrB (SUB0811).
5. O-Phospho-L-homoserine => L-Threonine. O-Phospho-L-homoserine + H2O <=> L-Threonine + Orthophosphate (R01466, EC 4.2.3.1). Catalysed by threonine synthase: SUB0065.

[Reaction sequence 2]
1. 3-Phospho-D-glycerate <=> 3-Phosphonooxypyruvate. 3-Phospho-D-glycerate + NAD+ <=> 3-Phosphonooxypyruvate + NADH + H+ (R01513, EC 1.1.1.95). Catalysed by D-3-phosphoglycerate dehydrogenase / 2-oxoglutarate reductase: SUB0447.
2. 3-Phosphonooxypyruvate <=> O-Phospho-L-serine. O-Phospho-L-serine + 2-Oxoglutarate <=> 3-Phosphonooxypyruvate + L-Glutamate (R04173, EC 2.6.1.52). Catalysed by phosphoserine aminotransferase: serC (SUB0445).
3. O-Phospho-L-serine => L-Serine. O-Phospho-L-serine + H2O <=> L-Serine + Orthophosphate (R00582, EC 3.1.3.3). Catalysed by phosphoserine phosphatase: SUB0651.

[Further reactions]
- Glycine <=> L-Serine. 5,10-Methylenetetrahydrofolate + Glycine + H2O <=> Tetrahydrofolate + L-Serine (R00945, EC 2.1.2.1). Catalysed by glycine hydroxymethyltransferase: glyA (SUB0874).
- L-Serine => Pyruvate. L-Serine <=> Pyruvate + Ammonia (R00220, EC 4.3.1.17). Catalysed by L-serine dehydratase: sdhB (SUB1848), sdhA (SUB1849).
- Dihydrolipoylprotein => Lipoylprotein. Dihydrolipoylprotein + NAD+ <=> Lipoylprotein + NADH + H+ (R03815, EC 1.8.1.4). Catalysed by dihydrolipoyl dehydrogenase: acoL (SUB1100).
- L-Allothreonine => L-2-Amino-3-oxobutanoic acid. L-Allothreonine + NADP+ <=> L-2-Amino-3-oxobutanoic acid + NADPH + H+ (R10851, EC 1.1.1.381). Catalysed by 3-hydroxy acid dehydrogenase / malonic semialdehyde reductase: SUB0856.
- D-Glycerate => 2-Phospho-D-glycerate. D-Glycerate + ATP <=> 2-Phospho-D-glycerate + ADP (R08572, EC 2.7.1.165). Catalysed by glycerate 2-kinase: SUB1728.
- 2-Phospho-D-glycerate <=> 3-Phospho-D-glycerate (R01518, EC 5.4.2.11). Catalysed by 2,3-bisphosphoglycerate-dependent phosphoglycerate mutase: gpmA (SUB1263).

The pathway described above: Glycine, serine and threonine metabolism - Streptococcus uberis
KEGG pathway sub00260
Class: Metabolism > Amino acid metabolism

[Modules complete in this genome]
- Serine biosynthesis, glycerate-3P => serine (M00020)
- Threonine biosynthesis, aspartate => homoserine => threonine (M00018)
